Organism: Rattus norvegicus (translated from human by orthology)

Regulation collected from pathway and interaction resources:
1. Binding partners, no direction known: Rps27a [HPRD, SPIKE; PMID 16169070]

Target: Kansl3
Identifier: Q3KR73
Protein name: KAT8 regulatory NSL complex subunit 3